# Vesicle trafficking > endomembrane trafficking > ESCRT (Endosomal Sorting Complex Required for Transport) complexes > ESCRT-III complex > VPS60 associated protein

Organism: Arabidopsis thaliana
Source: MapMan bin assignment (Mercator4 X4, Ensembl Plants 39)

Genes assigned to this bin (2):
- VPS60.1 (SNF7 family protein)
- VPS60.2 (SNF7 family protein)

Identifier: 22.6.4.3.6
Parent bin: Vesicle trafficking > endomembrane trafficking > ESCRT (Endosomal Sorting Complex Required for Transport) complexes > ESCRT-III complex
